Organism: Methanobrevibacter oralis. Proteins placed by automatic annotation (unreviewed entries).

Other members. Genes: lutA_2 (MBORA_14630, A0A166A7R2), MBORA_14640 (A0A166A7T2), rsxB_1 (MBORA_03760, A0A166BRN9), mnmC_1 (MBORA_03320, A0A166BUK4)

Pathway: coenzyme M-coenzyme B heterodisulfide reduction (cofactor metabolism) in Methanobrevibacter oralis.
